Organism: Chenopodium quinoa
Source: MapMan bin assignment (PLAZA 5.0)

Genes assigned to this bin (4):
- AUR62001813
- AUR62009599
- AUR62009600
- LOC110688451 (ubiquitin-conjugating enzyme E2 7-like)

MapMan bin: Protein homeostasis > ubiquitin-proteasome system > membrane-associated protein degradation > ER-associated protein degradation (ERAD) > HRD1 E3 ubiquitin ligase complex > E2 ubiquitin-conjugating component Ubc7/13/14
Identifier: 19.2.4.2.1.2
Parent bin: Protein homeostasis > ubiquitin-proteasome system > membrane-associated protein degradation > ER-associated protein degradation (ERAD) > HRD1 E3 ubiquitin ligase complex
